Organism: Mycobacterium angelicum. Proteins placed by automatic annotation (unreviewed entries).

Member: glutamate--cysteine ligase (EC 6.3.2.2). Genes: egtA (BST12_22930, A0A1W9ZGP1)
  L-cysteine + L-glutamate + ATP = gamma-L-glutamyl-L-cysteine + ADP + phosphate + H(+) [RHEA:13285]
Member: L-histidine N(alpha)-methyltransferase (EC 2.1.1.44). Genes: egtD (BST12_22945, A0A1W9ZFR3)
  L-histidine + 3 S-adenosyl-L-methionine = hercynine + 3 S-adenosyl-L-homocysteine + 3 H(+) [RHEA:38471]
Member: gamma-glutamyl hercynylcysteine S-oxide synthase (EC 1.14.99.50). Genes: egtB (BST12_22935, A0A1W9ZFQ7)
  gamma-L-glutamyl-L-cysteine + hercynine + O2 = gamma-L-glutamyl-hercynylcysteine S-oxide + H2O [RHEA:42672]
Member: gamma-glutamyl hercynylcysteine S-oxide hydrolase (EC 3.5.1.118). Genes: egtC (BST12_22940, A0A1W9ZGC2)
  gamma-L-glutamyl-hercynylcysteine S-oxide + H2O = S-(hercyn-2-yl)-L-cysteine S-oxide + L-glutamate [RHEA:42684]
Member: hercynylcysteine S-oxide lyase (EC 4.4.1.36). Genes: egtE (BST12_22950, A0A1W9ZFV7)
  S-(hercyn-2-yl)-L-cysteine S-oxide + AH2 + H(+) = ergothioneine + pyruvate + A + NH4(+) [RHEA:42688]

Pathway: ergothioneine biosynthesis (amino-acid biosynthesis) in Mycobacterium angelicum.
